Organism: Lupinus albus
Source: MapMan bin assignment (PLAZA 5.0)

Genes assigned to this bin (3):
- Lalb_Chr02g0156071
- Lalb_Chr06g0171611
- Lalb_Chr21g0314921

MapMan bin: Cellular respiration > tricarboxylic acid cycle > isocitrate dehydrogenase heterodimer > catalytic component
Identifier: 2.3.3.1
Parent bin: Cellular respiration > tricarboxylic acid cycle > isocitrate dehydrogenase heterodimer
